Organism: Hordeum vulgare
Source: MapMan bin assignment (PLAZA 5.0)

Genes assigned to this bin (2):
- Horvu_MOREX_6H01G034000
- Horvu_MOREX_6H01G419700

MapMan bin: Cell wall organisation > cellulose > cellulose synthase complex (CSC) > microtubule-dependent CSC insertion > regulatory protein (CMU)
Identifier: 21.1.1.4.3
Parent bin: Cell wall organisation > cellulose > cellulose synthase complex (CSC) > microtubule-dependent CSC insertion
